Glycolysis / Gluconeogenesis in Kazachstania africana (strain ATCC 22294 / BCRC 22015 / CBS 2517 / CECT 1963 / NBRC 1671 / NRRL Y-8276)
Subsystem of Path2Models BMID000000142224, a genome-scale metabolic model of Kazachstania africana (strain ATCC 22294 / BCRC 22015 / CBS 2517 / CECT 1963 / NBRC 1671 / NRRL Y-8276). It holds 37 reactions and 39 genes.
The model assigns no subsystems; reactions are grouped by the KEGG pathway of their KEGG reaction, so a group may be only a fragment of its pathway. Arrows are two-way because the pipeline did not curate directions.

1. D-fructose-1,6-bisphosphate D-glyceraldehyde-3-phosphate-lyase (glycerone-phosphate-forming) (MNXR2184_i), EC 4.1.2.13
   D-fructofuranose 1,6-bisphosphate(4-) <-> D-glyceraldehyde 3-phosphate + glycerone phosphate  (intracellular)
   Genes: FBA1 [KAFR_0I01690]
   KEGG R01068, R01070

2. D-glyceraldehyde-3-phosphate:NAD+ oxidoreductase (phosphorylating) (MNXR2549_i), EC 1.2.1.12, 1.2.1.13, 1.2.1.59
   H(+) + NADH(2-) + 3-phosphonato-D-glyceroyl phosphate(4-) <-> D-glyceraldehyde 3-phosphate + NAD(+) + phosphate  (intracellular)
   Genes: KAFR0C06190 [KAFR_0C06190] or KAFR0E01870 [KAFR_0E01870]
   KEGG R01061

3. D-glyceraldehyde-3-phosphate aldose-ketose-isomerase (MNXR5115_i), EC 5.3.1.1
   glycerone phosphate <-> D-glyceraldehyde 3-phosphate  (intracellular)
   Genes: TPI1 [KAFR_0H01310]
   KEGG R01015

4. D-glyceraldehyde-3-phosphate:NADP+ oxidoreductase (phosphorylating) (MNXR2550_i), EC 1.2.1.13, 1.2.1.59
   H(+) + 3-phosphonato-D-glyceroyl phosphate(4-) + NADPH <-> NADP(+) + D-glyceraldehyde 3-phosphate + phosphate  (intracellular)
   Genes: KAFR0C06190 [KAFR_0C06190] or KAFR0E01870 [KAFR_0E01870]
   KEGG R01063

5. Ethanol:NADP+ oxidoreductase (MNXR649_i), EC 1.1.1.1, 1.1.1.184, 1.1.1.191, 1.1.1.2, 1.1.1.21, 1.1.1.215, 1.1.1.263, 1.1.1.265, 1.1.1.283, 1.1.1.71, 1.1.1.72, 1.1.1.79, 1.1.1.91
   H(+) + NADPH + acetaldehyde <-> ethanol + NADP(+)  (intracellular)
   Genes: ADH3 [KAFR_0A00790] or SFA1 [KAFR_0B00880] or ADH5 [KAFR_0G01420]
   KEGG R00746

6. ethanol:NAD+ oxidoreductase (MNXR648_i), EC 1.1.1.1, 1.1.1.6, 1.1.1.71, 1.1.1.78
   H(+) + NADH(2-) + acetaldehyde <-> ethanol + NAD(+)  (intracellular)
   Genes: ADH3 [KAFR_0A00790] or SFA1 [KAFR_0B00880] or ADH5 [KAFR_0G01420]
   KEGG R00754

7. ethanol:cytochrome c oxidoreductase (MNXR59803_i), EC 1.1.2.8
   2 H(+) + 2 ferrocytochrome c + acetaldehyde <-> 2 ferricytochrome c + ethanol  (intracellular)
   Genes: ADH3 [KAFR_0A00790] or SFA1 [KAFR_0B00880] or ADH5 [KAFR_0G01420]
   KEGG R05198

8. ethanol:cytochrome c oxidoreductase (MNXR61040_i), EC 1.1.2.7
   2 H(+) + 2 a reduced cytochrome cL + acetaldehyde <-> ethanol + 2 Cytochrome cL  (intracellular)
   Genes: ADH3 [KAFR_0A00790] or SFA1 [KAFR_0B00880] or ADH5 [KAFR_0G01420]
   KEGG R09127

9. enzyme N6-(dihydrolipoyl)lysine:NAD+ oxidoreductase (MNXR60456_i), EC 1.8.1.4
   H(+) + NADH(2-) + Enzyme N6-(lipoyl)lysine <-> dihydrolipoylprotein + NAD(+)  (intracellular)
   Genes: LPD1 [KAFR_0D01070] or KGD2 [KAFR_0B05760] or KGD1 [KAFR_0J01660] or PDA1 [KAFR_0B02640] or PDB1 [KAFR_0G02240] or LAT1 [KAFR_0J00860]
   KEGG R07618

10. acetyl-CoA:enzyme N6-(dihydrolipoyl)lysine S-acetyltransferase (MNXR15075_i), EC 2.3.1.12
   dihydrolipoylprotein + acetyl-CoA(4-) <-> CoA + [Dihydrolipoyllysine-residue acetyltransferase] S-acetyldihydrolipoyllysine  (intracellular)
   Genes: LAT1 [KAFR_0J00860] or PDA1 [KAFR_0B02640] or LPD1 [KAFR_0D01070] or PDB1 [KAFR_0G02240]
   KEGG R02569

11. R03270 (MNXR59470_i), EC 1.2.4.1
   H(+) + [Dihydrolipoyllysine-residue acetyltransferase] S-acetyldihydrolipoyllysine + Thiamine diphosphate <-> 2-Hydroxyethyl-ThPP + Enzyme N6-(lipoyl)lysine  (intracellular)
   Genes: PDA1 [KAFR_0B02640] or PDB1 [KAFR_0G02240] or LPD1 [KAFR_0D01070] or LAT1 [KAFR_0J00860]
   KEGG R03270

12. pyruvate:thiamin diphosphate acetaldehydetransferase (decarboxylating) (MNXR59103_i), EC 1.2.4.1, 2.2.1.6, 4.1.1.1
   H(+) + H(+) + pyruvate + Thiamine diphosphate <-> CO(2) + 2-Hydroxyethyl-ThPP  (intracellular)
   Genes: PDA1 [KAFR_0B02640] or PDB1 [KAFR_0G02240] or ILV2 [KAFR_0A00570] or ILV6 [KAFR_0I02260] or LPD1 [KAFR_0D01070] or LAT1 [KAFR_0J00860]
   KEGG R00014

13. ATP:oxaloacetate carboxy-lyase (transphosphorylating;phosphoenolpyruvate-forming) (MNXR4383_i), EC 4.1.1.49
   CO(2) + ADP + phosphoenolpyruvate <-> ATP + oxaloacetate  (intracellular)
   Genes: PCK1 [KAFR_0H00160]
   KEGG R00341

14. GTP:oxaloacetate carboxy-lyase (adding GTP;phosphoenolpyruvate-forming) (MNXR55831_i), EC 4.1.1.32
   H(+) + oxaloacetate + GTP <-> CO(2) + GDP(2-) + phosphoenolpyruvate  (intracellular)
   Genes: PCK1 [KAFR_0H00160]
   KEGG R00431

15. pyruvate:ferredoxin 2-oxidoreductase (CoA-acetylating) (MNXR56605_i), EC 1.2.7.-, 1.2.7.1
   H(+) + CO(2) + reduced ferredoxin + acetyl-CoA(4-) <-> CoA + oxidized ferredoxin + pyruvate  (intracellular)
   Genes: PDA1 [KAFR_0B02640] or LPD1 [KAFR_0D01070] or PDB1 [KAFR_0G02240] or LAT1 [KAFR_0J00860]
   KEGG R01196

16. ATP:pyruvate 2-O-phosphotransferase (MNXR4545_i), EC 2.7.1.40
   pyruvate + ATP <-> H(+) + ADP + phosphoenolpyruvate  (intracellular)
   Genes: CDC19 [KAFR_0K00510] or YNK1 [KAFR_0F02030]
   KEGG R00200

17. 2-phospho-D-glycerate hydro-lyase (phosphoenolpyruvate-forming) (MNXR1898_i), EC 4.2.1.11
   H2O + phosphoenolpyruvate <-> 2-phospho-D-glycerate  (intracellular)
   Genes: ENO1 [KAFR_0B04430] or ENO2 [KAFR_0E02300]
   KEGG R00658

18. 2-Phospho-D-glycerate 2,3-phosphomutase (MNXR4195_i), EC 5.4.2.1, 5.4.2.4
   3-phospho-D-glycerate <-> 2-phospho-D-glycerate  (intracellular)
   Genes: SHB17 [KAFR_0A03330] or KAFR0A04230 [KAFR_0A04230] or GPM3 [KAFR_0C00970] or GPM1 [KAFR_0E01720]
   KEGG R01518

19. ITP:oxaloacetate carboxy-lyase (adding ITP; phosphoenolpyruvate-forming) (MNXR57656_i), EC 4.1.1.32, 4.1.1.49
   H(+) + CO(2) + phosphoenolpyruvate + IDP <-> ITP(3-) + oxaloacetate  (intracellular)
   Genes: PCK1 [KAFR_0H00160]
   KEGG R00726

20. (S)-Lactate:NAD+ oxidoreductase (MNXR3215_i), EC 1.1.1.27
   H(+) + NADH(2-) + pyruvate <-> (S)-lactate + NAD(+)  (intracellular)
   Genes: CYB2 [KAFR_0I00520]
   KEGG R00703

21. ATP:D-fructose-6-phosphate 1-phosphotransferase (MNXR39694_i), EC 2.7.1.11
   H(+) + D-fructofuranose 1,6-bisphosphate(4-) + ADP <-> ATP + beta-D-fructofuranose 6-phosphate(2-)  (intracellular)
   Genes: PFK1 [KAFR_0B04340] or PFK2 [KAFR_0J02420] or FBP1 [KAFR_0A06100]
   KEGG R00756, R04779

22. D-Fructose-1,6-bisphosphate 1-phosphohydrolase (MNXR39683_i), EC 3.1.3.11
   H2O + D-fructofuranose 1,6-bisphosphate(4-) <-> beta-D-fructofuranose 6-phosphate(2-) + phosphate  (intracellular)
   Genes: FBP1 [KAFR_0A06100] or PFK1 [KAFR_0B04340] or PFK2 [KAFR_0J02420]
   KEGG R00762, R04780

23. alpha-D-Glucose 6-phosphate ketol-isomerase (MNXR35757_i), EC 5.3.1.9
   beta-D-fructofuranose 6-phosphate(2-) <-> alpha-D-glucose 6-phosphate(2-)  (intracellular)
   Genes: PGI1 [KAFR_0I00850]
   KEGG R02740

24. alpha-D-Glucose 1-phosphate 1,6-phosphomutase (MNXR34277_i), EC 5.4.2.10, 5.4.2.2, 5.4.2.5, 5.4.2.6, 5.4.2.8
   alpha-D-glucose 6-phosphate(2-) <-> alpha-D-glucose 1-phosphate(2-)  (intracellular)
   Genes: PRM15 [KAFR_0B03920] or PGM1 [KAFR_0D03010]
   KEGG R00959

25. alpha-D-Glucose 6-phosphate ketol-isomerase (MNXR6501_i), EC 5.1.3.15, 5.3.1.9
   alpha-D-glucose 6-phosphate(2-) <-> beta-D-glucose 6-phosphate(2-)  (intracellular)
   Genes: PGI1 [KAFR_0I00850] or KAFR0A00630 [KAFR_0A00630]
   KEGG R02739

26. D-glucose-6-phosphate aldose-ketose-isomerase (MNXR31472_i), EC 5.3.1.9
   beta-D-fructofuranose 6-phosphate(2-) <-> beta-D-glucose 6-phosphate(2-)  (intracellular)
   Genes: PGI1 [KAFR_0I00850]
   KEGG R00771, R03321

27. ATP:beta-D-glucose 6-phosphotransferase (MNXR5673_i), EC 2.7.1.1, 2.7.1.2
   H(+) + beta-D-glucose 6-phosphate(2-) + ADP <-> beta-D-glucose + ATP  (intracellular)
   Genes: GLK1 [KAFR_0D00310] or HXK1 [KAFR_0J00110] or HXK2 [KAFR_0J02970]
   KEGG R01600

28. Polyphosphate:D-glucose 6-phosphotransferase (MNXR14975_i), EC 2.7.1.63
   beta-D-glucose + an oligophosphate <-> an oligophosphate + beta-D-glucose 6-phosphate(2-)  (intracellular)
   Genes: GLK1 [KAFR_0D00310] or HXK1 [KAFR_0J00110] or HXK2 [KAFR_0J02970]
   KEGG R02187

29. Polyphosphate:D-glucose 6-phosphotransferase (MNXR14977_i), EC 2.7.1.63
   an oligophosphate + alpha-D-glucose <-> an oligophosphate + alpha-D-glucose 6-phosphate(2-)  (intracellular)
   Genes: GLK1 [KAFR_0D00310] or HXK1 [KAFR_0J00110] or HXK2 [KAFR_0J02970]
   KEGG R02189

30. ATP:alpha-D-glucose 6-phosphotransferase (MNXR14890_i), EC 2.7.1.1, 2.7.1.2
   H(+) + alpha-D-glucose 6-phosphate(2-) + ADP <-> ATP + alpha-D-glucose  (intracellular)
   Genes: GLK1 [KAFR_0D00310] or HXK1 [KAFR_0J00110] or HXK2 [KAFR_0J02970]
   KEGG R01786

31. alpha-D-Glucose 6-phosphate phosphohydrolase (MNXR14892_i), EC 3.1.3.9
   H2O + alpha-D-glucose 6-phosphate(2-) <-> phosphate + alpha-D-glucose  (intracellular)
   Genes: GLK1 [KAFR_0D00310] or HXK1 [KAFR_0J00110] or HXK2 [KAFR_0J02970]
   KEGG R01788

32. ADP:D-glucose 6-phosphotransferase (MNXR18584_i), EC 2.7.1.147
   H(+) + AMP + alpha-D-glucose 6-phosphate(2-) <-> ADP + alpha-D-glucose  (intracellular)
   Genes: GLK1 [KAFR_0D00310] or HXK1 [KAFR_0J00110] or HXK2 [KAFR_0J02970]
   KEGG R09085

33. ADP:D-glucose 6-phosphotransferase (MNXR18585_i), EC 2.7.1.147
   H(+) + AMP + beta-D-glucose 6-phosphate(2-) <-> beta-D-glucose + ADP  (intracellular)
   Genes: GLK1 [KAFR_0D00310] or HXK1 [KAFR_0J00110] or HXK2 [KAFR_0J02970]
   KEGG R09086

34. ADP:D-fructose-6-phosphate 1-phosphotransferase (MNXR39702_i), EC 2.7.1.146
   H(+) + AMP + D-fructofuranose 1,6-bisphosphate(4-) <-> ADP + beta-D-fructofuranose 6-phosphate(2-)  (intracellular)
   Genes: FBP1 [KAFR_0A06100] or PFK1 [KAFR_0B04340] or PFK2 [KAFR_0J02420]
   KEGG R05805, R09084

35. ATP:3-phospho-D-glycerate 1-phosphotransferase (MNXR4189_i), EC 2.7.2.3
   3-phosphonato-D-glyceroyl phosphate(4-) + ADP <-> 3-phospho-D-glycerate + ATP  (intracellular)
   Genes: PGK1 [KAFR_0F01450] or KAFR0H03010 [KAFR_0H03010]
   KEGG R01512

36. Acetate:CoA ligase (AMP-forming) (MNXR453_i), EC 6.2.1.1
   diphosphate(3-) + AMP + acetyl-CoA(4-) <-> CoA + acetate + ATP  (intracellular)
   Genes: ACS2 [KAFR_0B05980] or ACS1 [KAFR_0I00210]
   KEGG R00235

37. Acetate:CoA ligase (ADP-forming) (MNXR9724_i), EC 6.2.1.13
   CoA + acetate + ATP <-> acetyl-CoA(4-) + ADP + phosphate  (intracellular)
   Genes: ACS2 [KAFR_0B05980] or ACS1 [KAFR_0I00210]
   KEGG R00229